Organism: Glycine max
Source: MapMan bin assignment (PLAZA 5.0)

Genes assigned to this bin (2):
- LOC100785505 (long chain base biosynthesis protein 1)
- LOC100809783 (long chain base biosynthesis protein 1)

MapMan bin: Lipid metabolism > sphingolipid biosynthesis > serine C-palmitoyltransferase complex > catalytic subunit LCB1
Identifier: 5.4.1.1
Parent bin: Lipid metabolism > sphingolipid biosynthesis > serine C-palmitoyltransferase complex
